L-lysine degradation via saccharopine pathway in Sphingomonas endophytica

Class: Amino-acid degradation. Proteins placed by automatic annotation (unreviewed entries).

Sub-pathway: glutaryl-CoA from L-lysine
Step 6 of 6: dihydrolipoyllysine-residue succinyltransferase (EC 2.3.1.61). Genes: NS334_08660 (A0A147I3M3)
  N(6)-[(R)-dihydrolipoyl]-L-lysyl-[protein] + succinyl-CoA = N(6)-[(R)-S(8)-succinyldihydrolipoyl]-L-lysyl-[protein] + CoA [RHEA:15213]
